Fructose and mannose metabolism in Klebsiella huaxiensis
Subsystem of 2153354.10 (emmamglass/ProbioticsAndWomensHealth), a genome-scale metabolic model of Klebsiella huaxiensis. It holds 30 reactions and 114 genes.
The model file names no subsystems; reactions are grouped by the subsystem or pathway that their identifiers have in BiGG, VMH, KEGG or MetaCyc, so a group may be only a fragment of its pathway.
Gene identifiers with a prefix, such as klw:DA718_12400, appear to be sequence matches in KEGG and can belong to other species.

- beta-D-Mannose + Protein N-pros-phosphohistidine <=> D-mannose-6-phosphate + Protein histidine in the cytosol. Protein-N(pai)-phosphohistidine:sugar N(pai)-phosphotransferase (EC 2.7.1.69), encoded by klw:DA718_12400 or lzh:D1B17_12095 or klw:DA718_11215 or klw:DA718_14430 or klw:DA718_14385 or klw:DA718_14395 or tto:Thethe_01739 or ron:TE10_05925 or klw:DA718_11225 or bcl:ABC4073 or bag:Bcoa_0645 or bcir:C2I06_15495 or klw:DA718_24200 or lga:LGAS_0517 or klw:DA718_11220 or tto:Thethe_01740 or esc:Entcl_3690 or klw:DA718_24190 or tep:TepRe1_1697.
- D-mannose-6-phosphate <=> 6-O-phosphonato-beta-D-fructofuranose in the cytosol. D-mannose-6-phosphate aldose-ketose-isomerase (EC 5.3.1.8), encoded by klw:DA718_10165 or klw:DA718_13160 or obt:OPIT5_14900.
- ATP + D-Fructose <=> ADP + H+ + 6-O-phosphonato-beta-D-fructofuranose in the cytosol. ATP:D-fructose 6-phosphotransferase (EC 2.7.1.1, 2.7.1.4), encoded by ssur:ATE40_017560 or klw:DA718_22895 or klw:DA718_22440 or klw:DA718_14690 or mphy:MCBMB27_01731 or klw:DA718_20885.
- Allulose 6-phosphate <=> 6-O-phosphonato-beta-D-fructofuranose in the cytosol. D-allulose-6-phosphate 3-epimerase (EC 5.1.3.-), encoded by klw:DA718_27235.
- NAD + D-mannitol-1-phosphate <=> NADH + H+ + 6-O-phosphonato-beta-D-fructofuranose in the cytosol. D-Mannitol-1-Phosphate:Nad+ 5-Oxidoreductase (EC 1.1.1.140), encoded by klw:DA718_00255.
- D-Mannose1-phosphate <=> D-mannose-6-phosphate in the cytosol. D-Mannose 6-phosphate 1,6-phosphomutase (EC 5.4.2.8), encoded by klw:DA718_09805 or klw:DA718_09830.
- D-Fructose + Protein N-pros-phosphohistidine <=> D-fructose-1-phosphate + Protein histidine in the cytosol. Protein-N(pai)-phosphohistidine:sugar N(pai)-phosphotransferase (EC 2.7.1.69), encoded by klw:DA718_09535 or vch:VC1823 or chj:NCTC10426_01393 or mhaq:WC39_04125 or ssa:SSA_0222 or klw:DA718_03490 or cbar:PATL70BA_1104 or klw:DA718_12310 or klw:DA718_09530 or vga:BSQ33_12940 or klw:DA718_12305 or ptl:AOT13_04155 or bbru:Bbr_1386 or pft:JBW_04010 or tto:Thethe_01704 or klw:DA718_08920 or str:Sterm_1458 or klw:DA718_09540.
- D-fructose-1-phosphate <=> D-Glyceraldehyde + Glycerone-phosphate in the cytosol. D-Fructose 1-phosphate D-glyceraldehyde-3-phosphate-lyase (EC 4.1.2.13), encoded by dov:DSCO28_33870 or klw:DA718_09345 or klw:DA718_09550 or klw:DA718_14695 or hor:Hore_18020 or klw:DA718_04560.
- L-Rhamnulose 1-phosphate <=> Glycerone-phosphate + L-Lactaldehyde in the cytosol. L-Rhamnulose-1-phosphate lactaldehyde-lyase (EC 4.1.2.19), encoded by klw:DA718_28955.
- L-Fuculose1-phosphate <=> Glycerone-phosphate + L-Lactaldehyde in the cytosol. L-Fuculose-1-Phosphate Lactaldehyde-Lyase (EC 4.1.2.17), encoded by anx:ACH33_13605 or put:PT7_2945 or klw:DA718_05660 or rpne:NCTC8284_00979.
- 2-Dehydro-3-deoxy-L-rhamnonate <=> L-Lactaldehyde + Pyruvate in the cytosol. rxn01619 (EC 4.1.2.-, 4.1.2.53), encoded by klw:DA718_08655 or klw:DA718_10630.
- ATP + D-Glyceraldehyde <=> ADP + H+ + Glyceraldehyde3-phosphate in the cytosol. ATP:D-glyceraldehyde 3-phosphotransferase (EC 2.7.1.28), encoded by klw:DA718_03815.
- ATP + D-fructose-1-phosphate <=> ADP + H+ + D-fructose-1,6-bisphosphate in the cytosol. Fructose-1-Phosphate Kinase (EC 2.7.1.56), encoded by klw:DA718_08915.
- D-Mannitol + Protein N-pros-phosphohistidine <=> 1-O-phosphonato-D-mannitol + Protein histidine in the cytosol. Protein-N(pai)-phosphohistidine:sugar N(pai)-phosphotransferase (EC 2.7.1.69), encoded by klw:DA718_00260 or klw:DA718_04520 or klw:DA718_04515 or dat:HRM2_08670 or kox:KOX_23350 or klw:DA718_10000 or hau:Haur_1527.
- L-Sorbose + Protein N-pros-phosphohistidine <=> L-Sorbose 1P + Protein histidine in the cytosol. Protein-N(pai)-phosphohistidine:sugar N(pai)-phosphotransferase (EC 2.7.1.69), encoded by klw:DA718_27650 or klw:DA718_27655 or klw:DA718_27665 or tto:Thethe_01741 or klw:DA718_27660.
- L-Sorbose 1P + NADPH + H+ <=> NADP + D-mannitol-1-phosphate in the cytosol. rxn02313 (EC 1.1.1.-), encoded by klw:DA718_04525 or klw:DA718_27670.
- D-mannitol-1-phosphate + NAD <=> NADH + H+ + D-fructose-6-phosphate in the cytosol. D-sorbitol-6-phosphate:NAD 2-oxidoreductase (EC 1.1.1.140), encoded by klw:DA718_06435 or klw:DA718_27645.
- Sorbitol + Protein N-pros-phosphohistidine <=> D-mannitol-1-phosphate + Protein histidine in the cytosol. Protein-N(pai)-phosphohistidine:sugar N(pai)-phosphotransferase (EC 2.7.1.69), encoded by klw:DA718_06450 or klw:DA718_17050 or ebi:EbC_25930 or klw:DA718_06445 or klw:DA718_06440.
- Sorbitol + NAD <=> D-Fructose + NADH + H+ in the cytosol. D-Glucitol:NAD+ 2-oxidoreductase (EC 1.1.1.124, 1.1.1.138, 1.1.1.14), encoded by ypa:YPA_1997 or klw:DA718_01550 or lpil:LIP_2200 or ruk:A4V00_07335 or lao:AOX59_16200 or klw:DA718_01530 or klw:DA718_16645.
- Levan + H2O <=> D-Fructose in the cytosol. beta-D-Fructan fructohydrolase (EC 3.2.1.80), encoded by marf:CJ739_2575.
- NAD + D-Mannitol <=> NADH + H+ + D-Fructose in the cytosol. D-Mannitol:NAD+ 2-oxidoreductase (EC 1.1.1.11, 1.1.1.124, 1.1.1.138), encoded by klw:DA718_09370 or psts:E05_23030.
- ALPHA-D-GLUCOSE <=> D-Fructose in the cytosol. alpha-D-Glucose aldose-ketose-isomerase (EC 5.3.1.5), encoded by klw:DA718_01110.
- alpha-L-Rhamnose <=> L-Rhamnulose in the cytosol. L-Rhamnose ketol-isomerase (EC 5.3.1.14), encoded by klw:DA718_21105 or klw:DA718_28950.
- ATP + L-Rhamnulose <=> L-Rhamnulose 1-phosphate + ADP + H+ in the cytosol. ATP:L-rhamnulose 1-phosphotransferase (EC 2.7.1.5), encoded by klw:DA718_28945.
- L-Fucose <=> L-Fuculose in the cytosol. L-Fucose Aldose-Ketose-Isomerase (EC 5.3.1.25, 5.3.1.3), encoded by pbu:L21SP3_01499 or klw:DA718_05650.
- ATP + L-Fuculose <=> ADP + H+ + L-Fuculose1-phosphate in the cytosol. ATP:L-fuculose 1-phosphotransferase (EC 2.7.1.51), encoded by klw:DA718_05645.
- D-Mannose1-phosphate + GTP => PPi + GDP-mannose in the cytosol. Mannose-1-Phosphate Guanylyltransferase (EC 2.7.7.13), encoded by ful:C4N20_04100 or klw:DA718_09800.
- L-Rhamnonate => H2O + 2-Dehydro-3-deoxy-L-rhamnonate in the cytosol. L-Rhamnonate hydro-lyase (EC 4.2.1.90), encoded by klw:DA718_08645 or sod:Sant_1383 or rah:Rahaq_0395 or klw:DA718_17985.
- D-Allose + ATP <=> D-Allose 6-phosphate + ADP + H+ in the cytosol. ATP:D-allose 6-phosphotransferase (EC 2.7.1.55), encoded by klw:DA718_27240.
- D-Allose 6-phosphate <=> Allulose 6-phosphate in the cytosol. D-Allose-6-Phosphate Aldose-Ketose-Isomerase (EC 5.3.1.-), encoded by klw:DA718_27210 or pcay:FRD00_24375 or klw:DA718_17045 or sde:Sde_0612.

Genes: klw:DA718_12400, lzh:D1B17_12095, klw:DA718_11215, klw:DA718_14430, klw:DA718_14385, klw:DA718_14395, tto:Thethe_01739, ron:TE10_05925, klw:DA718_11225, bcl:ABC4073, bag:Bcoa_0645, bcir:C2I06_15495, klw:DA718_24200, lga:LGAS_0517, klw:DA718_11220, tto:Thethe_01740, esc:Entcl_3690, klw:DA718_24190, tep:TepRe1_1697, dov:DSCO28_33870, klw:DA718_09345, klw:DA718_09550, klw:DA718_14695, hor:Hore_18020, klw:DA718_04560, klw:DA718_08655, klw:DA718_10630, ypa:YPA_1997, klw:DA718_01550, lpil:LIP_2200, ruk:A4V00_07335, lao:AOX59_16200, klw:DA718_01530, klw:DA718_16645, ssur:ATE40_017560, klw:DA718_22895, klw:DA718_22440, klw:DA718_14690, mphy:MCBMB27_01731, klw:DA718_20885, klw:DA718_27235, klw:DA718_09535, vch:VC1823, chj:NCTC10426_01393, mhaq:WC39_04125, ssa:SSA_0222, klw:DA718_03490, cbar:PATL70BA_1104, klw:DA718_12310, klw:DA718_09530, vga:BSQ33_12940, klw:DA718_12305, ptl:AOT13_04155, bbru:Bbr_1386, pft:JBW_04010, tto:Thethe_01704, klw:DA718_08920, str:Sterm_1458, klw:DA718_09540, marf:CJ739_2575, klw:DA718_06435, klw:DA718_27645, klw:DA718_21105, klw:DA718_28950, klw:DA718_04525, klw:DA718_27670, klw:DA718_08915, klw:DA718_00260, klw:DA718_04520, klw:DA718_04515, dat:HRM2_08670, kox:KOX_23350, klw:DA718_10000, hau:Haur_1527, klw:DA718_27650, klw:DA718_27655, klw:DA718_27665, tto:Thethe_01741, klw:DA718_27660, klw:DA718_09370, psts:E05_23030, klw:DA718_28945, klw:DA718_27210, pcay:FRD00_24375, klw:DA718_17045, sde:Sde_0612, pbu:L21SP3_01499, klw:DA718_05650, klw:DA718_28955, ful:C4N20_04100, klw:DA718_09800, anx:ACH33_13605, put:PT7_2945, klw:DA718_05660, rpne:NCTC8284_00979, klw:DA718_06450, klw:DA718_17050, ebi:EbC_25930, klw:DA718_06445, klw:DA718_06440, klw:DA718_08645, sod:Sant_1383, rah:Rahaq_0395, klw:DA718_17985, klw:DA718_27240, klw:DA718_03815, klw:DA718_10165, klw:DA718_13160, obt:OPIT5_14900, klw:DA718_05645, klw:DA718_01110, klw:DA718_09805, klw:DA718_09830, klw:DA718_00255